Chloroalkane and chloroalkene degradation - Isosphaera pallida
KEGG pathway ipa00625
Organism: Isosphaera pallida (Prokaryotes > Bacteria > Planctomycetota > Isosphaera)
Genes are placed on KEGG's reference pathway by orthology. The organism may not use every step.
Class: Metabolism > Xenobiotics biodegradation and metabolism

## Reactions
* Chloroacetaldehyde => Chloroacetic acid. Chloroacetaldehyde + NAD+ + H2O <=> Chloroacetic acid + NADH + H+ (R05286, EC 1.2.1.3). Catalysed by aldehyde dehydrogenase (NAD+): Isop_1288.
* trans-3-Chloro-2-propene-1-ol => trans-3-Chloroallyl aldehyde. trans-3-Chloro-2-propene-1-ol + NAD+ <=> trans-3-Chloroallyl aldehyde + NADH + H+ (R05233, EC 1.1.1.1). Catalysed by alcohol dehydrogenase, propanol-preferring: Isop_0422.
* trans-3-Chloroallyl aldehyde => trans-3-Chloroacrylic acid. trans-3-Chloroallyl aldehyde + H2O <=> trans-3-Chloroacrylic acid + 2 H+ (R05237, EC 1.2.1.3). Catalysed by aldehyde dehydrogenase (NAD+): Isop_1288.
* cis-3-Chloro-2-propene-1-ol => cis-3-Chloroallyl aldehyde. cis-3-Chloro-2-propene-1-ol + NAD+ <=> cis-3-Chloroallyl aldehyde + NADH + H+ (R05234, EC 1.1.1.1). Catalysed by alcohol dehydrogenase, propanol-preferring: Isop_0422.
* cis-3-Chloroallyl aldehyde => cis-3-Chloroacrylic acid. cis-3-Chloroallyl aldehyde + H2O <=> cis-3-Chloroacrylic acid + 2 H+ (R05238, EC 1.2.1.3). Catalysed by aldehyde dehydrogenase (NAD+): Isop_1288.
